Organism: Deinococcus radiodurans R1 = ATCC 13939 = DSM 20539. Proteins placed by automatic annotation (unreviewed entries).

Sub-pathway: D-ribulose 5-phosphate from D-glucose 6-phosphate (oxidative stage)
Step 1 of 3: glucose-6-phosphate dehydrogenase (NADP(+)) (EC 1.1.1.49); glucose-6-phosphate dehydrogenase [NAD(P)(+)] (EC 1.1.1.363). Genes: zwf (DR_1596, Q9RU01)
  D-glucose 6-phosphate + NADP(+) = 6-phospho-D-glucono-1,5-lactone + NADPH + H(+) [RHEA:15841]

Pathway: pentose phosphate pathway (carbohydrate degradation) in Deinococcus radiodurans R1 = ATCC 13939 = DSM 20539.
